Nucleotide metabolism > purines > ribonucleotide (RN) anabolism > aminoimidazole RN synthase
Lactuca sativa, MapMan bin assignment (PLAZA 5.0)

Identifier: 6.1.1.5
Parent bin: Nucleotide metabolism > purines > ribonucleotide (RN) anabolism

Genes assigned to this bin (10):
- Lsat_1_v5_gn_4_175621
- Lsat_1_v5_gn_3_29341
- Lsat_1_v5_gn_0_24560
- Lsat_1_v5_gn_3_120781
- Lsat_1_v5_gn_7_86280
- Lsat_1_v5_gn_8_28960
- Lsat_1_v5_gn_9_22280
- Lsat_1_v5_gn_4_184420
- Lsat_1_v5_gn_6_3740
- Lsat_1_v5_gn_5_90561
